A KEGG organism pathway
Organism: Sphingomonas glaciei (Prokaryotes > Bacteria > Alphaproteobacteria > Sphingomonas)
The steps and any description are KEGG's general ones. This genome's genes are matched to them by orthology.

Reaction sequence 1 (genes listed for only part of it)
1) Glycine + NAD+ => ADP-5-ethyl-4-methylthiazole-2-carboxylate. Reaction R12026. No gene is listed for this step.
2) ADP-5-ethyl-4-methylthiazole-2-carboxylate => 2-(2-Carboxy-4-methylthiazol-5-yl)ethyl phosphate. Reaction R10711. No gene is listed for this step.
3) New starting compound: Aminoimidazole ribotide => 4-Amino-2-methyl-5-(phosphooxymethyl)pyrimidine. Aminoimidazole ribotide + S-Adenosyl-L-methionine <=> 4-Amino-2-methyl-5-(phosphooxymethyl)pyrimidine + 5'-Deoxyadenosine + L-Methionine + Formate + CO (R03472, EC 4.1.99.17). Catalysed by phosphomethylpyrimidine synthase: thiC (M1K48_10445).
4) 4-Amino-2-methyl-5-(phosphooxymethyl)pyrimidine => 4-Amino-5-hydroxymethyl-2-methylpyrimidine diphosphate. ATP + 4-Amino-2-methyl-5-(phosphooxymethyl)pyrimidine <=> ADP + 4-Amino-5-hydroxymethyl-2-methylpyrimidine diphosphate (R04509, EC 2.7.4.7). Catalysed by hydroxymethylpyrimidine/phosphomethylpyrimidine kinase: thiD (M1K48_04350).
5) 4-Amino-5-hydroxymethyl-2-methylpyrimidine diphosphate + 2-(2-Carboxy-4-methylthiazol-5-yl)ethyl phosphate => Thiamin monophosphate. 4-Amino-5-hydroxymethyl-2-methylpyrimidine diphosphate + 2-(2-Carboxy-4-methylthiazol-5-yl)ethyl phosphate <=> Thiamin monophosphate + Diphosphate + CO2 (R10712, EC 2.5.1.3). Catalysed by thiamine-phosphate pyrophosphorylase: thiE (M1K48_05505).
6) Thiamin monophosphate => Thiamin diphosphate. ATP + Thiamin monophosphate <=> ADP + Thiamin diphosphate (R00617, EC 2.7.4.16). Catalysed by thiamine-monophosphate kinase: thiL (M1K48_10920).

Reaction sequence 2 (genes listed for only part of it)
1) 5-(2-Hydroxyethyl)-4-methylthiazole => 4-Methyl-5-(2-phosphooxyethyl)thiazole. Reaction R04448. No gene is listed for this step.
2) New starting compound: 4-Amino-5-hydroxymethyl-2-methylpyrimidine => 4-Amino-2-methyl-5-(phosphooxymethyl)pyrimidine. ATP + 4-Amino-5-hydroxymethyl-2-methylpyrimidine <=> ADP + 4-Amino-2-methyl-5-(phosphooxymethyl)pyrimidine (R03471, EC 2.7.1.49). Catalysed by hydroxymethylpyrimidine/phosphomethylpyrimidine kinase: thiD.
3) 4-Amino-2-methyl-5-(phosphooxymethyl)pyrimidine => 4-Amino-5-hydroxymethyl-2-methylpyrimidine diphosphate. Reaction R04509 (thiD), as in step 4 of reaction sequence 1.
4) 4-Amino-5-hydroxymethyl-2-methylpyrimidine diphosphate + 4-Methyl-5-(2-phosphooxyethyl)thiazole => Thiamin monophosphate. 4-Amino-5-hydroxymethyl-2-methylpyrimidine diphosphate + 4-Methyl-5-(2-phosphooxyethyl)thiazole <=> Diphosphate + Thiamin monophosphate (R03223, EC 2.5.1.3). Catalysed by thiamine-phosphate pyrophosphorylase: thiE.

Further reactions
* 1-Deoxy-D-xylulose 5-phosphate + Iminoglycine + Thiocarboxy-[sulfur-carrier protein] => 2-[(2R,5Z)-2-Carboxy-4-methylthiazol-5(2H)-ylidene]ethyl phosphate. 1-Deoxy-D-xylulose 5-phosphate + Iminoglycine + Thiocarboxy-[sulfur-carrier protein] <=> 2-[(2R,5Z)-2-Carboxy-4-methylthiazol-5(2H)-ylidene]ethyl phosphate + Sulfur-carrier protein + 2 H2O (R10247, EC 2.8.1.10). Catalysed by thiazole synthase: M1K48_13350.
* Thiamin monophosphate => Thiamine. Thiamin monophosphate + H2O <=> Thiamine + Orthophosphate (R02135, EC 3.1.3.100). Catalysed by ribosome biogenesis GTPase / thiamine phosphate phosphatase: rsgA (M1K48_02095).
* Thiamin diphosphate => Thiamin monophosphate. Thiamin diphosphate + H2O <=> Thiamin monophosphate + Orthophosphate (R00615, EC 3.6.1.-). Catalysed by ribosome biogenesis GTPase / thiamine phosphate phosphatase: rsgA.
* Thiamin diphosphate => Thiamin triphosphate. Thiamin diphosphate + ADP <=> Thiamin triphosphate + AMP (R11319, EC 2.7.4.3). Catalysed by adenylate kinase: M1K48_13595.
* D-Glyceraldehyde 3-phosphate + Pyruvate => 1-Deoxy-D-xylulose 5-phosphate. Pyruvate + D-Glyceraldehyde 3-phosphate <=> 1-Deoxy-D-xylulose 5-phosphate + CO2 (R05636, EC 2.2.1.7). Catalysed by 1-deoxy-D-xylulose-5-phosphate synthase: dxs (M1K48_03525).
* [Enzyme]-cysteine + L-Cysteine => [Enzyme]-S-sulfanylcysteine. [Enzyme]-cysteine + L-Cysteine <=> [Enzyme]-S-sulfanylcysteine + L-Alanine (R07460, EC 2.8.1.7). Catalysed by cysteine desulfurase: M1K48_02595, M1K48_02600.

The pathway described above: Thiamine metabolism - Sphingomonas glaciei
KEGG pathway sglc00730
Class: Metabolism > Metabolism of cofactors and vitamins
